7,8-dihydroneopterin triphosphate biosynthesis in Chondrus crispus

Class: Cofactor biosynthesis. Proteins placed by automatic annotation (unreviewed entries).

Sub-pathway: 7,8-dihydroneopterin triphosphate from GTP
Step 1 of 1: GTP cyclohydrolase I (EC 3.5.4.16). Genes: CHC_T00001932001 (R7Q492)
  GTP + H2O = 7,8-dihydroneopterin 3'-triphosphate + formate + H(+) [RHEA:17473]
